Gut microbiome atlas model msp_0641: Tryptophan metabolism
Organism: unclassified Ruminococcaceae (metagenomic species pangenome msp_0641)
4 reactions.
The model file names no subsystems; reactions are grouped by the subsystem or pathway that their identifiers have in BiGG, VMH, KEGG or MetaCyc, so a group may be only a fragment of its pathway.

1. N-Formylanthranilate amidohydrolase (rxn00729), EC 3.5.1.9
   H2O + Formylanthranilate ⇌ Formate + H+ + Anthranilate  (cytosol)

2. N-Formyl-L-kynurenine amidohydrolase (rxn01437), EC 3.5.1.9
   H2O + N-Formylkynurenine ⇌ Formate + H+ + L-Kynurenine  (cytosol)

3. Aryl-formylamine amidohydrolase (rxn03362), EC 3.5.1.9
   H2O + 5-Hydroxy-N-formylkynurenine ⇌ Formate + H+ + 5-Hydroxykynurenine  (cytosol)

4. 3-Indoleacetonitrile aminohydrolase (rxn02219), EC 3.5.5.1
   2 H2O + 3-Indoleacetonitrile ⇌ NH3 + Indoleacetate  (cytosol)